IMP biosynthesis via de novo pathway in Lawsonia intracellularis PHE/MN1-00

Class: Purine metabolism. Proteins placed by automatic annotation (unreviewed entries).

Sub-pathway: N(1)-(5-phospho-D-ribosyl)glycinamide from 5-phospho-alpha-D-ribose 1-diphosphate
Step 1 of 2: amidophosphoribosyltransferase (EC 2.4.2.14). Genes: purF (LI0938, Q1MPT5)
  5-phospho-beta-D-ribosylamine + L-glutamate + diphosphate = 5-phospho-alpha-D-ribose 1-diphosphate + L-glutamine + H2O [RHEA:14905]
Step 2 of 2: phosphoribosylamine--glycine ligase (EC 6.3.4.13). Genes: purD (LI0921, Q1MPV2)
  5-phospho-beta-D-ribosylamine + glycine + ATP = N(1)-(5-phospho-beta-D-ribosyl)glycinamide + ADP + phosphate + H(+) [RHEA:17453]

Sub-pathway: N(2)-formyl-N(1)-(5-phospho-D-ribosyl)glycinamide from N(1)-(5-phospho-D-ribosyl)glycinamide (10-formyl THF route)
Step 1 of 1: phosphoribosylglycinamide formyltransferase 1 (EC 2.1.2.2). Genes: purN (LI0118, Q1MS51)
  N(1)-(5-phospho-beta-D-ribosyl)glycinamide + (6R)-10-formyltetrahydrofolate = N(2)-formyl-N(1)-(5-phospho-beta-D-ribosyl)glycinamide + (6S)-5,6,7,8-tetrahydrofolate + H(+) [RHEA:15053]

Sub-pathway: 5-amino-1-(5-phospho-D-ribosyl)imidazole from N(2)-formyl-N(1)-(5-phospho-D-ribosyl)glycinamide
Step 1 of 2: phosphoribosylformylglycinamidine synthase (EC 6.3.5.3). Genes: purL (LI0516, Q1MR06)
  N(2)-formyl-N(1)-(5-phospho-beta-D-ribosyl)glycinamide + L-glutamine + ATP + H2O = 2-formamido-N(1)-(5-O-phospho-beta-D-ribosyl)acetamidine + L-glutamate + ADP + phosphate + H(+) [RHEA:17129]

Sub-pathway: 5-amino-1-(5-phospho-D-ribosyl)imidazole-4-carboxylate from 5-amino-1-(5-phospho-D-ribosyl)imidazole (N5-CAIR route)
Step 2 of 2: 5-(carboxyamino)imidazole ribonucleotide mutase (EC 5.4.99.18). Genes: purK (LI0922, Q1MPV1)
  5-carboxyamino-1-(5-phospho-D-ribosyl)imidazole + H(+) = 5-amino-1-(5-phospho-D-ribosyl)imidazole-4-carboxylate [RHEA:13193]

Sub-pathway: 5-amino-1-(5-phospho-D-ribosyl)imidazole-4-carboxamide from 5-amino-1-(5-phospho-D-ribosyl)imidazole-4-carboxylate
Step 1 of 2: phosphoribosylaminoimidazolesuccinocarboxamide synthase (EC 6.3.2.6). Genes: purC (LI0349, Q1MRH1)
  5-amino-1-(5-phospho-D-ribosyl)imidazole-4-carboxylate + L-aspartate + ATP = (2S)-2-[5-amino-1-(5-phospho-beta-D-ribosyl)imidazole-4-carboxamido]succinate + ADP + phosphate + 2 H(+) [RHEA:22628]
Step 2 of 2: adenylosuccinate lyase (EC 4.3.2.2). Genes: purB (LI0997, Q1MPM6)
  N(6)-(1,2-dicarboxyethyl)-AMP = fumarate + AMP [RHEA:16853]
  (2S)-2-[5-amino-1-(5-phospho-beta-D-ribosyl)imidazole-4-carboxamido]succinate = 5-amino-1-(5-phospho-beta-D-ribosyl)imidazole-4-carboxamide + fumarate [RHEA:23920]
